FAD biosynthesis in Marivirga sericea

Class: Cofactor biosynthesis. Proteins placed by automatic annotation (unreviewed entries).

Sub-pathway: FAD from FMN
Step 1 of 1: FAD synthase (EC 2.7.7.2); riboflavin kinase (EC 2.7.1.26). Genes: SAMN05661096_00940 (A0A1X7IR23)
  FMN + ATP + H(+) = FAD + diphosphate [RHEA:17237]
  riboflavin + ATP = FMN + ADP + H(+) [RHEA:14357]
